Organism: Flavobacterium cheongpyeongense. Proteins placed by automatic annotation (unreviewed entries).

Sub-pathway: protoheme from protoporphyrin-IX
Step 1 of 1: protoporphyrin ferrochelatase (EC 4.98.1.1); coproporphyrin ferrochelatase (EC 4.99.1.9). Genes: hemH (DMB65_14550, A0A2V4BM25)
  heme b + 2 H(+) = protoporphyrin IX + Fe(2+) [RHEA:22584]
  Fe-coproporphyrin III + 2 H(+) = coproporphyrin III + Fe(2+) [RHEA:49572]

Pathway: protoheme biosynthesis (porphyrin-containing compound metabolism) in Flavobacterium cheongpyeongense.
